L-methionine biosynthesis via salvage pathway in Caulobacter henricii

Class: Amino-acid biosynthesis. Proteins placed by automatic annotation (unreviewed entries).

Sub-pathway: S-methyl-5-thio-alpha-D-ribose 1-phosphate from S-methyl-5'-thioadenosine (phosphorylase route)
Step 1 of 1: S-methyl-5'-thioadenosine phosphorylase (EC 2.4.2.28). Genes: mtnP (AQ619_00870, A0A0P0NVK7)
  S-methyl-5'-thioadenosine + phosphate = 5-(methylsulfanyl)-alpha-D-ribose 1-phosphate + adenine [RHEA:11852]
